# Alanine, aspartate and glutamate metabolism - Agrilutibacter terrestris
KEGG pathway lsx00250
Organism: Agrilutibacter terrestris (Prokaryotes > Bacteria > other Gammaproteobacteria > Agrilutibacter)
The steps and any description are KEGG's general ones. This genome's genes are matched to them by orthology.
Class: Metabolism > Amino acid metabolism

Reactions:
  L-Glutamate <=> Ammonia + 2-Oxoglutarate. L-Glutamate + NAD+ + H2O <=> 2-Oxoglutarate + Ammonia + NADH + H+ (R00243, EC 1.4.1.2). Catalysed by glutamate dehydrogenase: H8B22_00725.
  L-Glutamate <=> Ammonia + 2-Oxoglutarate. L-Glutamate + NADP+ + H2O <=> 2-Oxoglutarate + Ammonia + NADPH + H+ (R00248, EC 1.4.1.13). Catalysed by glutamate synthase (NADPH) large chain: gltB (H8B22_07580); glutamate synthase (NADPH) small chain: H8B22_07575.
  L-Glutamine + 2-Oxoglutarate => L-Glutamate. 2 L-Glutamate + NADP+ <=> L-Glutamine + 2-Oxoglutarate + NADPH + H+ (R00114, EC 1.4.1.13). Catalysed by glutamate synthase (NADPH) large chain: gltB; glutamate synthase (NADPH) small chain: H8B22_07575.
  L-Glutamate => L-Glutamine. ATP + L-Glutamate + Ammonia <=> ADP + Orthophosphate + L-Glutamine (R00253, EC 6.3.1.2). Catalysed by glutamine synthetase: glnA (H8B22_06965).
  L-Glutamine => Ammonia + L-Glutamate. L-Glutamine + H2O <=> L-Glutamate + Ammonia (R00256, EC 6.3.5.5). Catalysed by carbamoyl-phosphate synthase large subunit: carB (H8B22_00300); carbamoyl-phosphate synthase small subunit: carA (H8B22_00310).
  L-Glutamine => Carbamoyl phosphate. 2 ATP + L-Glutamine + HCO3- + H2O <=> 2 ADP + Orthophosphate + L-Glutamate + Carbamoyl phosphate (R00575, EC 6.3.5.5). Catalysed by carbamoyl-phosphate synthase large subunit: carB; carbamoyl-phosphate synthase small subunit: carA.
  2-Oxoglutaramate => 2-Oxoglutarate. 2-Oxoglutaramate + H2O <=> 2-Oxoglutarate + Ammonia (R00269, EC 3.5.1.3). Catalysed by omega-amidase: H8B22_00980.
  L-Glutamine => D-Glucosamine 6-phosphate. L-Glutamine + D-Fructose 6-phosphate <=> L-Glutamate + D-Glucosamine 6-phosphate (R00768, EC 2.6.1.16). Catalysed by glutamine---fructose-6-phosphate transaminase (isomerizing): glmS (H8B22_05325).
  L-Glutamine => 5-Phosphoribosylamine. 5-Phosphoribosylamine + Diphosphate + L-Glutamate <=> L-Glutamine + 5-Phospho-alpha-D-ribose 1-diphosphate + H2O (R01072, EC 2.4.2.14). Catalysed by amidophosphoribosyltransferase: purF (H8B22_10695).
  (S)-1-Pyrroline-5-carboxylate <=> L-Glutamate. (S)-1-Pyrroline-5-carboxylate + NAD+ + 2 H2O <=> L-Glutamate + NADH + H+ (R00707, EC 1.2.1.88). Catalysed by RHH-type transcriptional regulator, proline utilization regulon repressor / proline dehydrogenase / delta 1-pyrroline-5-carboxylate dehydrogenase: putA (H8B22_06380).
  (S)-1-Pyrroline-5-carboxylate <=> L-Glutamate. (S)-1-Pyrroline-5-carboxylate + NADP+ + 2 H2O <=> L-Glutamate + NADPH + H+ (R00708, EC 1.2.1.88). Catalysed by RHH-type transcriptional regulator, proline utilization regulon repressor / proline dehydrogenase / delta 1-pyrroline-5-carboxylate dehydrogenase: putA.
  L-Alanine <=> Pyruvate. L-Alanine + 2-Oxoglutarate <=> Pyruvate + L-Glutamate (R00258, EC 2.6.1.2). Catalysed by alanine-synthesizing transaminase: H8B22_05935.
  Pyruvate => L-Alanine. L-Alanine + NAD+ + H2O <=> Pyruvate + Ammonia + NADH + H+ (R00396, EC 1.4.1.1). Catalysed by alanine dehydrogenase: ald (H8B22_09455).
  2-Oxosuccinamate => Oxaloacetate. 2-Oxosuccinamate + H2O <=> Oxaloacetate + Ammonia (R00348, EC 3.5.1.3). Catalysed by omega-amidase: H8B22_00980.
  L-Aspartate <=> Oxaloacetate. L-Aspartate + 2-Oxoglutarate <=> Oxaloacetate + L-Glutamate (R00355, EC 2.6.1.1). Catalysed by aspartate aminotransferase: H8B22_10585.
  L-Asparagine => L-Aspartate. L-Asparagine + H2O <=> L-Aspartate + Ammonia (R00485, EC 3.5.1.1). Catalysed by L-asparaginase: H8B22_10215; L-asparaginase / beta-aspartyl-peptidase: H8B22_03225.
  L-Aspartate <=> L-Asparagine. ATP + L-Aspartate + L-Glutamine + H2O <=> AMP + Diphosphate + L-Asparagine + L-Glutamate (R00578, EC 6.3.5.4). Catalysed by asparagine synthase (glutamine-hydrolysing): asnB (H8B22_12350).
  L-Aspartate => N6-(1,2-Dicarboxyethyl)-AMP. GTP + IMP + L-Aspartate <=> GDP + Orthophosphate + N6-(1,2-Dicarboxyethyl)-AMP (R01135, EC 6.3.4.4). Catalysed by adenylosuccinate synthase: H8B22_11220.
  N6-(1,2-Dicarboxyethyl)-AMP => Fumarate. N6-(1,2-Dicarboxyethyl)-AMP <=> Fumarate + AMP (R01083, EC 4.3.2.2). Catalysed by adenylosuccinate lyase: purB (H8B22_00825).
  L-Aspartate => N-Carbamoyl-L-aspartate. Carbamoyl phosphate + L-Aspartate <=> Orthophosphate + N-Carbamoyl-L-aspartate (R01397, EC 2.1.3.2). Catalysed by aspartate carbamoyltransferase catalytic subunit: H8B22_02880.
  L-Aspartate => N-(L-Arginino)succinate. ATP + L-Citrulline + L-Aspartate <=> AMP + Diphosphate + N-(L-Arginino)succinate (R01954, EC 6.3.4.5). Catalysed by argininosuccinate synthase: H8B22_13450.
  N-(L-Arginino)succinate => Fumarate. N-(L-Arginino)succinate <=> Fumarate + L-Arginine (R01086, EC 4.3.2.1). Catalysed by argininosuccinate lyase: argH (H8B22_13475).

Compounds on the reference map, across all species:
Ammonia; Pyruvate; L-Glutamate; 2-Oxoglutarate; Oxaloacetate; L-Alanine; Succinate; L-Aspartate; L-Glutamine; Fumarate; L-Asparagine; Citrate; Carbamoyl phosphate; Succinate semialdehyde; 4-Aminobutanoate; D-Glucosamine 6-phosphate; D-Aspartate; N-Carbamoyl-L-aspartate; 2-Oxoglutaramate; N-Acetyl-L-aspartate; 2-Oxosuccinamate; 5-Phosphoribosylamine; N-(L-Arginino)succinate; N6-(1,2-Dicarboxyethyl)-AMP; (S)-1-Pyrroline-5-carboxylate; N-Acetylaspartylglutamate; beta-Citryl-L-glutamate; N-Acetylaspartylglutamylglutamate

Related pathways:
  Glycolysis / Gluconeogenesis; Citrate cycle (TCA cycle); Arginine biosynthesis; Purine metabolism; Pyrimidine metabolism; Glycine, serine and threonine metabolism; Monobactam biosynthesis; Lysine biosynthesis; Arginine and proline metabolism; Histidine metabolism; beta-Alanine metabolism; Cyanoamino acid metabolism; D-Amino acid metabolism; Glutathione metabolism; Amino sugar and nucleotide sugar metabolism; Pyruvate metabolism; Glyoxylate and dicarboxylate metabolism; Butanoate metabolism; C5-Branched dibasic acid metabolism; Nicotinate and nicotinamide metabolism; Pantothenate and CoA biosynthesis; Porphyrin metabolism; Nitrogen metabolism
